Organism: Capronia epimyces CBS 606.96. Proteins placed by automatic annotation (unreviewed entries).

Sub-pathway: CDP-diacylglycerol from sn-glycerol 3-phosphate
Step 3 of 3: phosphatidate cytidylyltransferase (EC 2.7.7.41). Genes: A1O3_10220 (W9X9B8)
  a 1,2-diacyl-sn-glycero-3-phosphate + CTP + H(+) = a CDP-1,2-diacyl-sn-glycerol + diphosphate [RHEA:16229]

Not placed at a step:
Other members. Genes: A1O3_06618 (W9XRE6)

Pathway: CDP-diacylglycerol biosynthesis (phospholipid metabolism) in Capronia epimyces CBS 606.96.
